Pyrimidine salvage in Hydrogenobaculum sp. 3684

Genome GCF_000213785.1 (Aquificota); 3 of 11 orthologous groups present.

- SsnA, Cytosine deaminase (COG0402; EC 3.5.4.1): HYD3684_RS02695 (WP_015419156.1, 425 aa)
- NrdB, Ribonucleotide reductase beta subunit (COG0208; EC 1.17.4.1): HYD3684_RS06110 (WP_015419802.1, 312 aa)
- NrdA, Ribonucleotide reductase alpha subunit (COG0209; EC 1.17.4.1): HYD3684_RS06520 (WP_015419882.1, 1017 aa)
Not found in this genome: Cdd (COG0295), Upp (COG0035), PyrR (COG2065), Udk (COG0572), DeoA (COG0213), Tdk (COG1435), Udp (COG2820), URH1 (COG1957)
